One subsystem of EMBL GEMs Sphingomonas sanxanigenens DSM 19645 NX02, a genome-scale metabolic model of Sphingomonas sanxanigenens DSM 19645 NX02: 7 reactions and 7 genes.
The model file names no subsystems; reactions are grouped by the subsystem or pathway that their identifiers have in BiGG, VMH, KEGG or MetaCyc, so a group may be only a fragment of its pathway.

1. 4 Hydroxyphenylpyruvateoxygen oxidoreductase, EC 1.13.11.27
   3-(4-Hydroxyphenyl)pyruvate + O2 => CO2 + Homogentisate  (cytosol)
   Genes: WP_025294749.1

2. Homogentisateoxygen 1 2 oxidoreductase  decyclizing, EC 1.13.11.5
   O2 + Homogentisate => H+ + 4 Maleylacetoacetate  (cytosol)
   Genes: WP_025294748.1

3. Maleylacetoacetate isomerase, EC 5.2.1.2
   4 Maleylacetoacetate => 4 Fumarylacetoacetate  (cytosol)
   Genes: WP_025295097.1

4. Fumarylacetoacetase, EC 3.7.1.2
   H2O + 4 Fumarylacetoacetate => Acetoacetate + Fumarate + H+  (cytosol)

5. 5 carboxymethyl 2 hydroxymuconate delta isomerase, EC 5.3.3.10
   5-Carboxymethyl-2-hydroxymuconate => 5-Carboxy-2-oxohept-3-enedioate  (cytosol)

6. 2-hydroxyhepta-2,4-diene-1,7-dioate isomerase
   2-Hydroxyhepta-2-4-dienedioate <=> 2-Oxohept-3-ene-1,7-dioate  (cytosol)
   Genes: WP_025291714.1 or WP_025292213.1 or WP_025294298.1

7. 2-oxo-hept-3-ene-1,7-dioate hydratase, EC 4.2.1.-
   H2O + 2-Oxohept-3-ene-1,7-dioate => 2,4-Dihydroxyhept-2-enedioate  (cytosol)
   Genes: WP_025295347.1

Genes: WP_025294749.1, WP_025294748.1, WP_025291714.1, WP_025292213.1, WP_025294298.1, WP_025295097.1, WP_025295347.1

Subsystem: Tyrosine metabolism